Protein homeostasis > proteolysis > serine-type peptidase activities > S54-class protease (RBL))
Utricularia gibba, MapMan bin assignment (PLAZA 5.0)

Identifier: 19.4.2.6
Parent bin: Protein homeostasis > proteolysis > serine-type peptidase activities

Genes assigned to this bin (16):
- unitig_0.g2136
- unitig_699.g19027
- unitig_26.g9193
- unitig_744.g24180
- unitig_22.g5711
- unitig_26.g9709
- unitig_736.g22520
- unitig_746.g26785
- unitig_65.g29881
- unitig_21.g20688
- unitig_0.g2807
- unitig_0.g2486
- unitig_746.g26729
- unitig_746.g26623
- unitig_747.g21458
- unitig_699.g19817
